One subsystem of Am_c (haecon-GEM), a genome-scale metabolic model of Haemonchus contortus: 11 reactions and 19 genes.

1. acyl-CoA:sn-glycerol-3-phosphate 1-O-acyltransferase, EC 2.3.1.15
   sn-glycerol-3-phosphate + acyl-CoA pool => CoA + 1-acylglycerol-3P pool  (mitochondria)
   Genes: V3C99_015203 or V3C99_017416

2. acyl-CoA:1-acyl-sn-glycerol-3-phosphate 2-O-acyltransferase, EC 2.3.1.51
   1-acylglycerol-3P pool + acyl-CoA pool => CoA + phosphatidate-CL pool  (mitochondria)
   Genes: V3C99_003853 or V3C99_015392 or V3C99_017043 or V3C99_018559

3. MAR00581, EC 2.7.7.41
   CTP + H+ + phosphatidate-CL pool => CDP-diacylglycerol-CL pool + PPi  (mitochondria)
   Genes: V3C99_009634

4. 1,2-diacyl-sn-glycerol 3-phosphate phosphohydrolase, EC 3.1.3.4
   H2O + phosphatidate-LD-PE pool => 1,2-diacylglycerol-LD-PE pool + Pi  (cytosol)
   Genes: V3C99_010606 or V3C99_012321 or V3C99_014798

5. Acyl-CoA:1-acyl-sn-glycero-3-phosphocholine O-acyltransferase, EC 2.3.1.23
   2-lysolecithin pool + acyl-CoA pool => CoA + PC-LD pool  (cytosol)
   Genes: V3C99_007516

6. phosphatidylethanolamine 2-acylhydrolase, EC 3.1.1.4
   H2O + PE-LD pool => 1-acyl-PE pool + H+ + fatty acid pool  (cytosol)
   Genes: V3C99_002843 or V3C99_013268 or V3C99_013269 or V3C99_017598 or V3C99_018498

7. MAR07597
   alkyl-glycerone-3-phosphate + 2 H+ + NADPH + fatty acid pool => 2-acyl-1-alkyl-sn-glycero-3-phosphate + H2O + NADP+  (cytosol)

8. CTP:ethanolamine-phosphate cytidylyltransferase, EC 2.7.7.14
   CTP + ethanolamine-phosphate + H+ => CDP-ethanolamine + PPi  (cytosol)
   Genes: V3C99_017156

9. 1-Acyl-glycerone-3-phosphate:long-chain-alcohol O-3-phospho-2-oxopropanyltransferase, EC 2.5.1.26
   acylglycerone-phosphate + Hydroxy Alkyl Chain => alkyl-glycerone-3-phosphate + H+ + fatty acid pool  (peroxisome)
   Genes: V3C99_000194

10. plasmanylethanolamine,ferrocytochrome b5:oxygen oxidoreductase (plasmenylethanolamine-forming), EC 1.14.99.19
   1-alkyl-2-acylglycerophosphoethanolamine + H+ + NADPH + O2 => 2 H2O + NADP+ + O-1-alk-1-enyl-2-acyl-sn-glycero-3-phosphoethanolamine  (cytosol)

11. Cardiolipin Synthase (Homo Sapiens), EC 2.3.1.21
   PG-CL pool + CDP-diacylglycerol-CL pool => CL pool + CMP + H+  (cytosol)
   Genes: V3C99_015308

Subsystem: Glycerophospholipid metabolism